oryzalexin D and E biosynthesis

Organism: Sorghum bicolor
Source: SorghumBicolorCyc table of 20230103 (computationally predicted pathway/genome database)

Identifier: PWY-7478
Pathway class: Terpenoid Phytoalexin Biosynthesis
Linked pathways: oryzalexin D -> oryzalexin A, B, and C biosynthesis; ent-sandaracopimaradiene -> diterpene phytoalexins precursors biosynthesis
Expected taxonomic range: Magnoliopsida
Expected taxonomic range: Magnoliopsida
References: PMID 23545218, 16956633, 19662496, 20921179, 18216259, 17456599, 20615111, 15341631, 15542489, 17141283, 17480080, 22247270, 23795884, 22215681

Summary (from the reference record of this pathway):
One of the most important food plants in the world is rice (Orza sativa). It is the staple food for half of the world's population and the principal food crop in the lower-income countries. The plant family Poaceae is considered the main food resource for human diet and three members of that family, i.e. wheat, rice and corn provide 60% of the calories required by humans worldwide. Because of this impact on human society rice has been thoroughly researched, showing that during the process of rice domestication the genome was shaped through numerous artificial and natural selections and introgressions. The two cultivars of Oryza sativa, i.e. indica and japonica are thought to have diverged about 200.000 years ago, before domestication began, and have developed some different traits [PMID 23545218] which also may explain some divergences in the biochemistry of those cultivars [PMID 17456599]. Rice (Oryza sativa) is capable of producing a broad scope of about 15 different types of antimicrobial compounds in response to pathogenic attacks, for instance by the rice blast fungus Magnaporthe oryzae [PMID 16956633, 20615111]. Oryzalexine, like all the other phytoalexins are formed through bicyclyzation of geranylgeranyl diphosphate catalyzed by copalyl/labdadienyl diphosphate synthases (CPS) [PMID 15341631, 15542489] and further rearrangements/cyclization via kaurene synthase like (KSL) proteins (see diterpene phytoalexins precursors biosynthesis) [PMID 17141283]. Oryza sativa has become popular in the emerging theme of genetic clusters [PMID 20921179] which have been reported to be common amongst microbes [PMID 18216259] but are rather rare in plants [PMID 19662496]. The formation of the rice diterpenoid phytoalexins and allelochemicals, including oryzalexine D and E (this pathway) and oryzalexine A, B and C (see oryzalexin A, B, and C biosynthesis) originate from biosynthetic gene clusters on chromosome 2 and 4 [PMID 19662496]. Oryzalexine have been found in rice induced by UV-irradiation and shown to inhibit the spore germination of the blast fungus Pyricularia oryzae. The oryzalexin D and E biosynthesis pathway may proceed via different routes which remain to be verified. Most of the enzymes characterized in rice and involved in the biosynthesis of the various diterpenoid phytoalexins have been codon optimized, N-terminally modified for bacterial expression and introduced to an modular metabolic engineered system in E. coli [PMID 17480080]. The cytochrome P450 dependent diterpene olefin hydroxylase encoded by KOL4 (also referred to as CYP701A8) was shown to hydroxylate the C3α-position of ent-sandaracopimaradiene to form ent-sandaracopimaradien-3β-ol and, but with considerably less efficiency, accept 7β-hydroxy-ent-sandaracopimaradiene forming oryzalexin D in the process [PMID 22247270, 23795884]. The intermediate ent-sandaracopimaradien-3β-ol is substrate for two cytochrome P450 dependent monooxygenases which either hydroxylate at the C9β-position to form oryzalexin E or catalyze the hydroxylation of the C7β-position yielding oryzalexin D. The former reaction is carried out by cytochrome P450 dependent ent-sandaracopimardiene 9β-hydroxylase and the latter by cytochrome P450 dependent ent-sandaracopimardiene 7β-hydroxylase which are multifunctional oxidases also been able to hydroxylate ent-sandaracopimaradiene to form the elusive 7β-hydroxy-ent-sandaracopimaradiene in the possible secondary route towards oryzalexin D [PMID 22215681, 23795884].

Steps:
1. ent-sandaracopimaradiene + a reduced [NADPH-hemoprotein reductase] + dioxygen => ent-sandaracopimaradien-3β-ol + an oxidized [NADPH-hemoprotein reductase] + H2O (EC 1.14.14.70; RXN-15379)
   no enzyme is linked to this step in the database
2. ent-sandaracopimaradien-3β-ol + a reduced [NADPH-hemoprotein reductase] + dioxygen => oryzalexin D + an oxidized [NADPH-hemoprotein reductase] + H2O (EC 1.14.14.123; RXN-15382)
   no enzyme is linked to this step in the database
3. ent-sandaracopimaradien-3β-ol + a reduced [NADPH-hemoprotein reductase] + dioxygen => oryzalexin E + an oxidized [NADPH-hemoprotein reductase] + H2O (EC 1.14.14.122; RXN-15381)
   enzyme: 3α-hydroxy-ent-sandaracopimardiene 9β-monooxygenase, encoded by Sobic.008G154400, Sobic.007G152701, Sobic.007G152600, Sobic.007G152500, Sobic.002G089700, Sobic.002G220500
   follows step 1
4. ent-sandaracopimaradiene + a reduced [NADPH-hemoprotein reductase] + dioxygen => 7β-hydroxy-ent-sandaracopimaradiene + an oxidized [NADPH-hemoprotein reductase] + H2O (EC 1.14.14.-; RXN-15394)
   no enzyme is linked to this step in the database
5. 7β-hydroxy-ent-sandaracopimaradiene + a reduced [NADPH-hemoprotein reductase] + dioxygen => oryzalexin D + an oxidized [NADPH-hemoprotein reductase] + H2O (EC 1.14.14.-; RXN-15441)
   no enzyme is linked to this step in the database

Genes (6): Sobic.008G154400, Sobic.007G152701, Sobic.007G152600, Sobic.007G152500, Sobic.002G089700, Sobic.002G220500
